Phytohormone action > jasmonic acid > conjugation and degradation > jasmonoyl-amino acid carboxylase
Dioscorea dumetorum, MapMan bin assignment (PLAZA 5.0)

Identifier: 11.7.3.3
Parent bin: Phytohormone action > jasmonic acid > conjugation and degradation

Genes assigned to this bin (1):
- DDU739G0170
